Pathway: Riboflavin metabolism - Thermotoga neapolitana
KEGG pathway tna00740
Organism: Thermotoga neapolitana (Prokaryotes > Bacteria > Thermotogota > Thermotoga)
Derived from the reference map by orthology, which does not show that the pathway is active here.
Class: Metabolism > Metabolism of cofactors and vitamins

Riboflavin biosynthesis, plants and bacteria, GTP => riboflavin/FMN/FAD (module M00125, partly present)
Step 1: GTP => 2,5-Diamino-6-(5-phospho-D-ribosylamino)pyrimidin-4(3H)-one. GTP + 4 H2O <=> Formate + 2,5-Diamino-6-(5-phospho-D-ribosylamino)pyrimidin-4(3H)-one + 2 Orthophosphate (R00425, EC 3.5.4.25). Catalysed by 3,4-dihydroxy 2-butanone 4-phosphate synthase / GTP cyclohydrolase II: CTN_0758.
Step 2: 2,5-Diamino-6-(5-phospho-D-ribosylamino)pyrimidin-4(3H)-one => 5-Amino-6-(5'-phosphoribosylamino)uracil. 2,5-Diamino-6-(5-phospho-D-ribosylamino)pyrimidin-4(3H)-one + H2O <=> 5-Amino-6-(5'-phosphoribosylamino)uracil + Ammonia (R03459, EC 3.5.4.26). Catalysed by diaminohydroxyphosphoribosylaminopyrimidine deaminase / 5-amino-6-(5-phosphoribosylamino)uracil reductase: CTN_0760.
Step 3: 5-Amino-6-(5'-phosphoribosylamino)uracil => 5-Amino-6-(5'-phospho-D-ribitylamino)uracil. 5-Amino-6-(5'-phospho-D-ribitylamino)uracil + NADP+ <=> 5-Amino-6-(5'-phosphoribosylamino)uracil + NADPH + H+ (R03458, EC 1.1.1.193). Catalysed by diaminohydroxyphosphoribosylaminopyrimidine deaminase / 5-amino-6-(5-phosphoribosylamino)uracil reductase: CTN_0760.
Step 4: 5-Amino-6-(5'-phospho-D-ribitylamino)uracil => 5-Amino-6-(1-D-ribitylamino)uracil. Reaction R07280. No gene is listed for this step.
Step 5: New starting compound: D-Ribulose 5-phosphate => L-3,4-Dihydroxybutan-2-one 4-phosphate. D-Ribulose 5-phosphate <=> L-3,4-Dihydroxybutan-2-one 4-phosphate + Formate (R07281, EC 4.1.99.12). Catalysed by 3,4-dihydroxy 2-butanone 4-phosphate synthase / GTP cyclohydrolase II: CTN_0758.
Step 6: 5-Amino-6-(1-D-ribitylamino)uracil + L-3,4-Dihydroxybutan-2-one 4-phosphate => 6,7-Dimethyl-8-(D-ribityl)lumazine. 5-Amino-6-(1-D-ribitylamino)uracil + L-3,4-Dihydroxybutan-2-one 4-phosphate <=> 6,7-Dimethyl-8-(D-ribityl)lumazine + 2 H2O + Orthophosphate (R04457, EC 2.5.1.78). Catalysed by 6,7-dimethyl-8-ribityllumazine synthase: CTN_0757.
Step 7: 6,7-Dimethyl-8-(D-ribityl)lumazine => Riboflavin. 2 6,7-Dimethyl-8-(D-ribityl)lumazine <=> Riboflavin + 5-Amino-6-(1-D-ribitylamino)uracil (R00066, EC 2.5.1.9). Catalysed by riboflavin synthase: CTN_0759.
Step 8: Riboflavin => FMN. ATP + Riboflavin <=> ADP + FMN (R00549, EC 2.7.1.26). Catalysed by riboflavin kinase / FMN adenylyltransferase: CTN_1718.
Step 9: FMN => FAD. ATP + FMN <=> Diphosphate + FAD (R00161, EC 2.7.7.2). Catalysed by riboflavin kinase / FMN adenylyltransferase: CTN_1718.

Further reactions
Dimethylallyl diphosphate => Dimethylallyl phosphate. Dimethylallyl diphosphate + H2O <=> Dimethylallyl phosphate + Orthophosphate (R12896, EC 3.6.1.-). Catalysed by ADP-ribose diphosphatase: CTN_1395.
